Chromatin organisation > histone modifications > histone arginine methylation > TDRD3-TOP3B methyl-arginine reader complex
Arabidopsis thaliana, MapMan bin assignment (Mercator4 X4, Ensembl Plants 39)

Identifier: 12.3.4.3
Parent bin: Chromatin organisation > histone modifications > histone arginine methylation
Child terms with annotated genes: Chromatin organisation > histone modifications > histone arginine methylation > TDRD3-TOP3B methyl-arginine reader complex > TDRD3 reader component (1)

Chromatin organisation > histone modifications > histone arginine methylation > TDRD3-TOP3B methyl-arginine reader complex > TDRD3 reader component (1):
- AT5G19950 (tudor domain protein (DUF1767))
